glycolipid desaturation in Chlorella ohadii
Subsystem of Chlorella Ohadii GEM (fayazsoleymani/c_ohadii_GEM), a genome-scale metabolic model of Chlorella ohadii. It holds 63 reactions and 4 genes.
The model file names no subsystems; reactions are grouped by the subsystem or pathway that their identifiers have in BiGG, VMH, KEGG or MetaCyc, so a group may be only a fragment of its pathway.

1. 1-18:2-2-18:2-digalactosyldiacylglycerol desaturase (RXN-8310), EC 1.14.19.35
   1-18:2-2-18:2-digalactosyldiacylglycerol + 2 Reduced-ferredoxins + 2 H+ + oxygen => 1-18:3-2-18:2-digalactosyldiacylglycerol + 2 Oxidized-ferredoxins + 2 H2O  (thylakoidPlastid)
   Genes: KAI7841385.1

2. 1-18:3-2-18:3-digalactosyldiacylglycerol synthase;1-18:3-2-18:2-digalactosyldiacylglycerol desaturase (RXN-8311), EC 1.14.19.35
   1-18:3-2-18:2-digalactosyldiacylglycerol + 2 Reduced-ferredoxins + 2 H+ + oxygen => 1-18:3-2-18:3-digalactosyldiacylglycerol + 2 Oxidized-ferredoxins + 2 H2O  (thylakoidPlastid)
   Genes: KAI7841385.1

3. 1-16:0-2-18:2-digalactosyldiacylglycerol desaturase (RXN-8365), EC 1.14.19.35
   1-16:0-2-18:2-digalactosyldiacylglycerol + 2 Reduced-ferredoxins + 2 H+ + oxygen => 1-16:0-2-18:3-digalactosyldiacylglycerol + 2 Oxidized-ferredoxins + 2 H2O  (thylakoidPlastid)
   Genes: KAI7841385.1

4. 1-18:3-2-16:0-monogalactosyldiacylglycerol desaturase (RXN-8307), EC 1.14.19.42
   1-18:3-2-16:0-monogalactosyldiacylglycerol + 2 H+ + oxygen + 2 Reduced-ferredoxins => [GL0501] MGDG(18:3(9Z,12Z,15Z)/16:1(7Z)), prokaryotic + 2 H2O + 2 Oxidized-ferredoxins  (chloroplast)
   Genes: KAI7845853.1 or KAI7836294.1

5. 1-18:3-2-16:1-monogalactosyldiacylglycerol desaturase (RXN-8308), EC 1.14.19.23
   [GL0501] MGDG(18:3(9Z,12Z,15Z)/16:1(7Z)), prokaryotic + 2 H+ + oxygen + 2 Reduced-ferredoxins => [GL0501] MGDG(18:3(9Z,12Z,15Z)/16:2(7Z,10Z)), prokaryotic + 2 H2O + 2 Oxidized-ferredoxins  (chloroplast)
   Genes: KAI7840751.1

6. sn-2 acyl-lipid omega-3 desaturase, chloroplastic (RXN-8309_FAD7_h5)
   [GL0501] MGDG(18:3(9Z,12Z,15Z)/16:2(7Z,10Z)), prokaryotic [chloroplast] + 2 H+ [chloroplast] + oxygen [chloroplast] + 2 Reduced-ferredoxins [chloroplast] + 9.04953e-05 prot_KAI7845853.1 [0] => [GL0501] MGDG(18:3(9Z,12Z,15Z)/16:3(7Z,10Z,13Z)), prokaryotic [chloroplast] + 2 H2O [chloroplast] + 2 Oxidized-ferredoxins [chloroplast]
   Genes: KAI7841385.1

7. Acyl-lipid (7-3)-desaturase, chloroplastic (dRXN_CrDELTA4_FAD_2_CHLOROPLAST)
   [GL0501] MGDG(18:3(9Z,12Z,15Z)/16:3(7Z,10Z,13Z)), prokaryotic + 2 H+ + oxygen + 2 Reduced-ferredoxins => [GL0501] MGDG(18:3(9Z,12Z,15Z)/16:4(4Z,7Z,10Z,13Z)), prokaryotic + 2 H2O + 2 Oxidized-ferredoxins  (chloroplast)

8. sn-2 acyl-lipid omega-3 desaturase, chloroplastic (dRXN_RXN-8309_FAD7_h5_CHLOROPLAST)
   [GL0501] MGDG(18:3(9Z,12Z,15Z)/16:2(7Z,10Z)), prokaryotic + 2 H+ + oxygen + 2 Reduced-ferredoxins => [GL0501] MGDG(18:3(9Z,12Z,15Z)/16:3(7Z,10Z,13Z)), prokaryotic + 2 H2O + 2 Oxidized-ferredoxins  (chloroplast)
   Genes: KAI7841385.1 Closed in the default model.

9. 1-18:2-2-18:2-digalactosyldiacylglycerol desaturase;1-18:2-2-18:3-digalactosyldiacylglycerol synthase (RXN-8313), EC 1.14.19.35
   1-18:2-2-18:2-digalactosyldiacylglycerol + 2 Reduced-ferredoxins + 2 H+ + oxygen => 1-18:2-2-18:3-digalactosyldiacylglycerol + 2 Oxidized-ferredoxins + 2 H2O  (thylakoidPlastid)
   Genes: KAI7841385.1

10. 1-18:2-2-18:3-digalactosyldiacylglycerol desaturase (RXN-8314), EC 1.14.19.35
   1-18:2-2-18:3-digalactosyldiacylglycerol + 2 Reduced-ferredoxins + 2 H+ + oxygen => 1-18:3-2-18:3-digalactosyldiacylglycerol + 2 Oxidized-ferredoxins + 2 H2O  (thylakoidPlastid)
   Genes: KAI7841385.1

11. 1-18:2-2-18:2-monogalactosyldiacylglycerol desaturase;1-18:2-2-18:3-monogalactosyldiacylglycerol synthase (RXN-8367), EC 1.14.19.35
   1-18:2-2-18:2-monogalactosyldiacylglycerol + 2 Reduced-ferredoxins + 2 H+ + oxygen => 1-18:2-2-18:3-monogalactosyldiacylglycerol + 2 Oxidized-ferredoxins + 2 H2O  (thylakoidPlastid)
   Genes: KAI7841385.1

12. 1-18:2-2-18:3-monogalactosyldiacylglycerol desaturase;1-18:2-2-18:3-monogalactosyldiacylglyceroldesaturase (RXN-8368), EC 1.14.19.35
   1-18:2-2-18:3-monogalactosyldiacylglycerol + 2 Reduced-ferredoxins + 2 H+ + oxygen => 1-18:3-2-18:3-monogalactosyldiacylglycerol + 2 Oxidized-ferredoxins + 2 H2O  (thylakoidPlastid)
   Genes: KAI7841385.1

13. 1-18:2-2-16:0-monogalactosyldiacylglycerol desaturase (RXN-8295), EC 1.14.19.35
   2 Reduced-ferredoxins + 2 H+ + oxygen + 1-18:2-2-16:0-monogalactosyldiacylglycerol => 2 Oxidized-ferredoxins + 2 H2O + 1-18:3-2-16:0-monogalactosyldiacylglycerol  (thylakoidPlastid)
   Genes: KAI7841385.1

14. 1-18:3-2-16:0-monogalactosyldiacylglycerol desaturase_thylakoidPlastid (dRXN_RXN-8307_THYLAKOIDPLASTID)
   2 Reduced-ferredoxins + 2 H+ + oxygen + 1-18:3-2-16:0-monogalactosyldiacylglycerol => 2 Oxidized-ferredoxins + 2 H2O + CPD-8076  (thylakoidPlastid)
   Genes: KAI7845853.1 Closed in the default model.

15. 1-18:2-2-18:2-monogalactosyldiacylglycerol desaturase (RXN-8366), EC 1.14.19.35
   1-18:2-2-18:2-monogalactosyldiacylglycerol + 2 Reduced-ferredoxins + 2 H+ + oxygen => 1-18:3-2-18:2-monogalactosyldiacylglycerol + 2 Oxidized-ferredoxins + 2 H2O  (thylakoidPlastid)
   Genes: KAI7841385.1

16. 1-18:3-2-18:2-monogalactosyldiacylglycerol desaturase (RXN-8369), EC 1.14.99.35
   1-18:3-2-18:2-monogalactosyldiacylglycerol + 2 Reduced-ferredoxins + 2 H+ + oxygen => 1-18:3-2-18:3-monogalactosyldiacylglycerol + 2 Oxidized-ferredoxins + 2 H2O  (thylakoidPlastid)
   Genes: KAI7841385.1

17. 1-18:1-2-16:0-monogalactosyldiacylglycerol desaturase (RXN-8294), EC 1.14.19.23
   [GL0501] MGDG(18:1(9Z)/16:0), prokaryotic [chloroplast] + 2 H+ [chloroplast] + oxygen [chloroplast] + 2 Reduced-ferredoxins [chloroplast] + 8.88255e-05 prot_KAI7835873.1 [0] => 1-18:2-2-16:0-monogalactosyldiacylglycerol [chloroplast] + 2 H2O [chloroplast] + 2 Oxidized-ferredoxins [chloroplast]
   Genes: KAI7840751.1

18. 1-18:2-2-16:0-monogalactosyldiacylglycerol desaturase (RXN-8304), EC 1.14.19.42
   1-18:2-2-16:0-monogalactosyldiacylglycerol + 2 H+ + oxygen + 2 Reduced-ferredoxins => [GL0501] MGDG(18:2(9Z,12Z)/16:1(7Z)), prokaryotic + 2 H2O + 2 Oxidized-ferredoxins  (chloroplast)
   Genes: KAI7845853.1 or KAI7836294.1

19. omega-6 fatty acid desaturase, chloroplastic (RXN-8305_FAD6_h5)
   [GL0501] MGDG(18:2(9Z,12Z)/16:1(7Z)), prokaryotic [chloroplast] + 2 H+ [chloroplast] + oxygen [chloroplast] + 2 Reduced-ferredoxins [chloroplast] + 0.000121874 prot_KAI7845701.1 [0] => [GL0501] MGDG(18:2(9Z,12Z)/16:2(7Z,10Z)), prokaryotic [chloroplast] + 2 H2O [chloroplast] + 2 Oxidized-ferredoxins [chloroplast]
   Genes: KAI7840751.1

20. sn-2 acyl-lipid omega-3 desaturase, chloroplastic (RXN-8299_FAD7_h4)
   [GL0501] MGDG(18:2(9Z,12Z)/16:2(7Z,10Z)), prokaryotic + 2 H+ + oxygen + 2 Reduced-ferredoxins => [GL0501] MGDG(18:3(9Z,12Z,15Z)/16:2(7Z,10Z)), prokaryotic + 2 H2O + 2 Oxidized-ferredoxins  (chloroplast)
   Genes: KAI7841385.1

21. sn-2 acyl-lipid omega-3 desaturase, chloroplastic (RXN-8306_FAD7_h3)
   [GL0501] MGDG(18:2(9Z,12Z)/16:2(7Z,10Z)), prokaryotic + 2 H+ + oxygen + 2 Reduced-ferredoxins => [GL0501] MGDG(18:2(9Z,12Z)/16:3(7Z,10Z,13Z)), prokaryotic + 2 H2O + 2 Oxidized-ferredoxins  (chloroplast)
   Genes: KAI7841385.1

22. sn-2 acyl-lipid omega-3 desaturase, chloroplastic (RXN-8301_FAD7_h6)
   [GL0501] MGDG(18:2(9Z,12Z)/16:3(7Z,10Z,13Z)), prokaryotic + 2 H+ + oxygen + 2 Reduced-ferredoxins => [GL0501] MGDG(18:3(9Z,12Z,15Z)/16:3(7Z,10Z,13Z)), prokaryotic + 2 H2O + 2 Oxidized-ferredoxins  (chloroplast)
   Genes: KAI7841385.1

23. Acyl-lipid (7-3)-desaturase, chloroplastic (dRXN_CrDELTA4_FAD_1_CHLOROPLAST)
   [GL0501] MGDG(18:2(9Z,12Z)/16:2(7Z,10Z)), prokaryotic + 2 H+ + oxygen + 2 Reduced-ferredoxins => [GL0501] MGDG(18:2(9Z,12Z)/16:3(4Z,7Z,10Z)), prokaryotic + 2 H2O + 2 Oxidized-ferredoxins  (chloroplast)

24. sn-2 acyl-lipid omega-3 desaturase, chloroplastic (dRXN_FAD7_h7_CHLOROPLAST)
   [GL0501] MGDG(18:2(9Z,12Z)/16:3(4Z,7Z,10Z)), prokaryotic + 2 H+ + oxygen + 2 Reduced-ferredoxins => [GL0501] MGDG(18:2(9Z,12Z)/16:4(4Z,7Z,10Z,13Z)), prokaryotic + 2 H2O + 2 Oxidized-ferredoxins  (chloroplast)

25. sn-2 acyl-lipid omega-3 desaturase, chloroplastic (RXN-8297_FAD7_h8)
   [GL0501] MGDG(18:2(9Z,12Z)/16:1(7Z)), prokaryotic + 2 H+ + oxygen + 2 Reduced-ferredoxins => [GL0501] MGDG(18:3(9Z,12Z,15Z)/16:1(7Z)), prokaryotic + 2 H2O + 2 Oxidized-ferredoxins  (chloroplast)
   Genes: KAI7841385.1

26. omega-6 fatty acid desaturase, chloroplastic (dRXN_RXN-8305_FAD6_h5_CHLOROPLAST)
   [GL0501] MGDG(18:2(9Z,12Z)/16:1(7Z)), prokaryotic + 2 H+ + oxygen + 2 Reduced-ferredoxins => [GL0501] MGDG(18:2(9Z,12Z)/16:2(7Z,10Z)), prokaryotic + 2 H2O + 2 Oxidized-ferredoxins  (chloroplast)
   Genes: KAI7840751.1 Closed in the default model.

27. 1-18:2-2-16:0-monogalactosyldiacylglycerol desaturase (dRXN_RXN-8304_CHLOROPLAST)
   1-18:2-2-16:0-monogalactosyldiacylglycerol + 2 H+ + oxygen + 2 Reduced-ferredoxins => [GL0501] MGDG(18:2(9Z,12Z)/16:1(7Z)), prokaryotic + 2 H2O + 2 Oxidized-ferredoxins  (chloroplast)
   Genes: KAI7845853.1 or KAI7836294.1 Closed in the default model.

28. palmitoyl-(glycerolipid) 7-desaturase (arm_RXN-1728_FAD5_h3)
   [GL0501] MGDG(18:1(9Z)/16:0), prokaryotic + 2 H+ + oxygen + 2 Reduced-ferredoxins => pmet_RXN-1728_FAD5  (chloroplast)
   Genes: KAI7845853.1 or KAI7836294.1

29. omega-6 fatty acid desaturase, chloroplastic (RXN-8363_FAD6_h10)
   [GL0501] DGDG(18:1(9Z)/16:0), prokaryotic + 2 H+ + oxygen + 2 Reduced-ferredoxins => [GL0501] DGDG(18:2(9Z,12Z)/16:0), prokaryotic + 2 H2O + 2 Oxidized-ferredoxins  (chloroplast)
   Genes: KAI7840751.1

30. sn-2 acyl-lipid omega-3 desaturase, chloroplastic (RXN-8364_FAD7_h11)
   [GL0501] DGDG(18:2(9Z,12Z)/16:0), prokaryotic + 2 H+ + oxygen + 2 Reduced-ferredoxins => [GL0501] DGDG(18:3(9Z,12Z,15Z)/16:0), prokaryotic + 2 H2O + 2 Oxidized-ferredoxins  (chloroplast)
   Genes: KAI7841385.1

31. omega-6 fatty acid desaturase, chloroplastic (FAD6_h11)
   [GL0501] DGDG(18:1(9Z)/16:1(7Z)), prokaryotic + 2 H+ + oxygen + 2 Reduced-ferredoxins => [GL0501] DGDG(18:2(9Z,12Z)/16:1(7Z)), prokaryotic + 2 H2O + 2 Oxidized-ferredoxins  (chloroplast)
   Genes: KAI7840751.1

32. sn-2 acyl-lipid omega-3 desaturase, chloroplastic (FAD7_h12)
   [GL0501] DGDG(18:2(9Z,12Z)/16:1(7Z)), prokaryotic + 2 H+ + oxygen + 2 Reduced-ferredoxins => [GL0501] DGDG(18:3(9Z,12Z,15Z)/16:1(7Z)), prokaryotic + 2 H2O + 2 Oxidized-ferredoxins  (chloroplast)
   Genes: KAI7841385.1

33. omega-6 fatty acid desaturase, chloroplastic (FAD6_h12)
   [GL0501] DGDG(18:1(9Z)/16:2(7Z,10Z)), prokaryotic + 2 H+ + oxygen + 2 Reduced-ferredoxins => [GL0501] DGDG(18:2(9Z,12Z)/16:2(7Z,10Z)), prokaryotic + 2 H2O + 2 Oxidized-ferredoxins  (chloroplast)
   Genes: KAI7840751.1

34. sn-2 acyl-lipid omega-3 desaturase, chloroplastic (FAD7_h13)
   [GL0501] DGDG(18:2(9Z,12Z)/16:2(7Z,10Z)), prokaryotic + 2 H+ + oxygen + 2 Reduced-ferredoxins => [GL0501] DGDG(18:3(9Z,12Z,15Z)/16:2(7Z,10Z)), prokaryotic + 2 H2O + 2 Oxidized-ferredoxins  (chloroplast)
   Genes: KAI7841385.1

35. omega-6 fatty acid desaturase, chloroplastic (FAD6_h13)
   [GL0501] DGDG(18:1(9Z)/16:3(7Z,10Z,13Z)), prokaryotic [chloroplast] + 2 H+ [chloroplast] + oxygen [chloroplast] + 2 Reduced-ferredoxins [chloroplast] + 0.000121874 prot_KAI7845853.1 [0] => [GL0501] DGDG(18:2(9Z,12Z)/16:3(7Z,10Z,13Z)), prokaryotic [chloroplast] + 2 H2O [chloroplast] + 2 Oxidized-ferredoxins [chloroplast]
   Genes: KAI7840751.1

36. sn-2 acyl-lipid omega-3 desaturase, chloroplastic (FAD7_h14)
   [GL0501] DGDG(18:2(9Z,12Z)/16:3(7Z,10Z,13Z)), prokaryotic [chloroplast] + 2 H+ [chloroplast] + oxygen [chloroplast] + 2 Reduced-ferredoxins [chloroplast] + 9.32297e-05 prot_KAI7845853.1 [0] => [GL0501] DGDG(18:3(9Z,12Z,15Z)/16:3(7Z,10Z,13Z)), prokaryotic [chloroplast] + 2 H2O [chloroplast] + 2 Oxidized-ferredoxins [chloroplast]
   Genes: KAI7841385.1

37. sn-2 acyl-lipid omega-3 desaturase, chloroplastic (FAD7_h15)
   [GL0501] DGDG(18:2(9Z,12Z)/16:4(4Z,7Z,10Z,13Z)), prokaryotic [chloroplast] + 2 H+ [chloroplast] + oxygen [chloroplast] + 2 Reduced-ferredoxins [chloroplast] + 5.29559e-05 prot_KAI7845853.1 [0] => [GL0501] DGDG(18:3(9Z,12Z,15Z)/16:4(4Z,7Z,10Z,13Z)), prokaryotic [chloroplast] + 2 H2O [chloroplast] + 2 Oxidized-ferredoxins [chloroplast]
   Genes: KAI7841385.1

38. 1-18:3-2-16:0-monogalactosyldiacylglycerol desaturase (dRXN_RXN-8307_CHLOROPLAST)
   1-18:3-2-16:0-monogalactosyldiacylglycerol + 2 H+ + oxygen + 2 Reduced-ferredoxins => [GL0501] MGDG(18:3(9Z,12Z,15Z)/16:1(7Z)), prokaryotic + 2 H2O + 2 Oxidized-ferredoxins  (chloroplast)
   Genes: KAI7845853.1 or KAI7836294.1 Closed in the default model.

39. sn-2 acyl-lipid omega-3 desaturase, chloroplastic (dRXN_FAD7_h15_CHLOROPLAST)
   [GL0501] DGDG(18:2(9Z,12Z)/16:4(4Z,7Z,10Z,13Z)), prokaryotic + 2 H+ + oxygen + 2 Reduced-ferredoxins => [GL0501] DGDG(18:3(9Z,12Z,15Z)/16:4(4Z,7Z,10Z,13Z)), prokaryotic + 2 H2O + 2 Oxidized-ferredoxins  (chloroplast)
   Genes: KAI7841385.1 Closed in the default model.

40. sn-2 acyl-lipid omega-3 desaturase, chloroplastic_thylakoidPlastid (dRXN_RXN-8309_FAD7_h5_THYLAKOIDPLASTID)
   2 Reduced-ferredoxins + 2 H+ + oxygen + 1-(9Z,12Z,15Z-octadecatrienoyl)-2-(7Z,10Z-hexadecadienoyl)-3-O-beta-D-galactosyl-sn-glycerol => 2 Oxidized-ferredoxins + 2 H2O + 1-(9Z,12Z,15Z-octadecatrienoyl)-2-(7Z,10Z,13Z-hexadecatrienoyl)-3-O-beta-D-galactosyl-sn-glycerol  (thylakoidPlastid)
   Genes: KAI7841385.1 Closed in the default model.

41. Acyl-lipid (7-3)-desaturase, chloroplastic_cytoplasm (dRXN_CrDELTA4_FAD_1_CYTOPLASM)
   oxygen + 2 H+ + 2 Reduced-ferredoxins + [GL0501] MGDG(18:2(9Z,12Z)/16:2(7Z,10Z)), prokaryotic => 2 H2O + 2 Oxidized-ferredoxins + [GL0501] MGDG(18:2(9Z,12Z)/16:3(4Z,7Z,10Z)), prokaryotic  (cytoplasm) Closed in the default model.

42. sn-2 acyl-lipid omega-3 desaturase, chloroplastic_cytoplasm (dRXN_FAD7_h7_CYTOPLASM)
   oxygen + 2 H+ + 2 Reduced-ferredoxins + [GL0501] MGDG(18:2(9Z,12Z)/16:3(4Z,7Z,10Z)), prokaryotic => 2 H2O + 2 Oxidized-ferredoxins + [GL0501] MGDG(18:2(9Z,12Z)/16:4(4Z,7Z,10Z,13Z)), prokaryotic  (cytoplasm) Closed in the default model.

43. sn-2 acyl-lipid omega-3 desaturase, chloroplastic_thylakoidPlastid (dRXN_FAD7_h15_THYLAKOIDPLASTID)
   2 Reduced-ferredoxins + 2 H+ + oxygen + DGDGp-34_6_1 => 2 Oxidized-ferredoxins + 2 H2O + DGDGp-34_7  (thylakoidPlastid)
   Genes: KAI7841385.1 Closed in the default model.

44. 1-18:1-2-16:0-monogalactosyldiacylglycerol desaturase (dRXN_RXN-8294_CHLOROPLAST)
   [GL0501] MGDG(18:1(9Z)/16:0), prokaryotic + 2 H+ + oxygen + 2 Reduced-ferredoxins => 1-18:2-2-16:0-monogalactosyldiacylglycerol + 2 H2O + 2 Oxidized-ferredoxins  (chloroplast)
   Genes: KAI7840751.1 Closed in the default model.

45. palmitoyl-(glycerolipid) 7-desaturase (dRXN_RXN-1728_FAD5_h3_CHLOROPLAST)
   [GL0501] MGDG(18:1(9Z)/16:0), prokaryotic + 2 H+ + oxygen + 2 Reduced-ferredoxins => [GL0501] MGDG(18:1(9Z)/16:1(7Z)), prokaryotic + 2 H2O + 2 Oxidized-ferredoxins  (chloroplast)
   Genes: KAI7845853.1 or KAI7836294.1 Closed in the default model.

46. omega-6 fatty acid desaturase, chloroplastic (RXN-8296_FAD6_h3)
   [GL0501] MGDG(18:1(9Z)/16:1(7Z)), prokaryotic + 2 H+ + oxygen + 2 Reduced-ferredoxins => [GL0501] MGDG(18:2(9Z,12Z)/16:1(7Z)), prokaryotic + 2 H2O + 2 Oxidized-ferredoxins  (chloroplast)
   Genes: KAI7840751.1

47. omega-6 fatty acid desaturase, chloroplastic (RXN-8302_FAD6_h4)
   [GL0501] MGDG(18:1(9Z)/16:1(7Z)), prokaryotic [chloroplast] + 2 H+ [chloroplast] + oxygen [chloroplast] + 2 Reduced-ferredoxins [chloroplast] + 7.21172e-05 prot_KAI7845853.1 [0] => [GL0501] MGDG(18:1(9Z)/16:2(7Z,10Z)), prokaryotic [chloroplast] + 2 H2O [chloroplast] + 2 Oxidized-ferredoxins [chloroplast]
   Genes: KAI7840751.1

48. 1-18:1-2-16:2-monogalactosyldiacylglycerol desaturase (RXN-8303), EC 1.14.19.35
   [GL0501] MGDG(18:1(9Z)/16:2(7Z,10Z)), prokaryotic + 2 H+ + oxygen + 2 Reduced-ferredoxins => [GL0501] MGDG(18:1(9Z)/16:3(7Z,10Z,13Z)), prokaryotic + 2 H2O + 2 Oxidized-ferredoxins  (chloroplast)
   Genes: KAI7841385.1

49. 1-18:1-2-16:3-monogalactosyldiacylglycerol desaturase (RXN-8300), EC 1.14.19.23
   [GL0501] MGDG(18:1(9Z)/16:3(7Z,10Z,13Z)), prokaryotic + 2 H+ + oxygen + 2 Reduced-ferredoxins => [GL0501] MGDG(18:2(9Z,12Z)/16:3(7Z,10Z,13Z)), prokaryotic + 2 H2O + 2 Oxidized-ferredoxins  (chloroplast)
   Genes: KAI7840751.1

50. acyl-lipid (7-3)-desaturase, chloroplastic (dRXN_CrDELTA4_FAD_3_CHLOROPLAST)
   [GL0501] MGDG(18:1(9Z)/16:3(7Z,10Z,13Z)), prokaryotic + 2 H+ + oxygen + 2 Reduced-ferredoxins => [GL0501] MGDG(18:1(9Z)/16:4(4Z,7Z,10Z,13Z)), prokaryotic + 2 H2O + 2 Oxidized-ferredoxins  (chloroplast)

51. omega-6 fatty acid desaturase, chloroplastic (RXN-8298_FAD6_h6)
   [GL0501] MGDG(18:1(9Z)/16:2(7Z,10Z)), prokaryotic + 2 H+ + oxygen + 2 Reduced-ferredoxins => [GL0501] MGDG(18:2(9Z,12Z)/16:2(7Z,10Z)), prokaryotic + 2 H2O + 2 Oxidized-ferredoxins  (chloroplast)
   Genes: KAI7840751.1

52. sn-2 acyl-lipid omega-3 desaturase, chloroplastic (FAD7_h9)
   [GL0501] MGDG(18:1(9Z)/16:2(7Z,10Z)), prokaryotic + 2 H+ + oxygen + 2 Reduced-ferredoxins => [GL0501] MGDG(18:1(9Z)/16:3(7Z,10Z,13Z)), prokaryotic + 2 H2O + 2 Oxidized-ferredoxins  (chloroplast)
   Genes: KAI7841385.1

53. acyl-lipid (7-3)-desaturase, chloroplastic (dRXN_CrDELTA4_FAD_4_CHLOROPLAST)
   [GL0501] MGDG(18:1(9Z)/16:2(7Z,10Z)), prokaryotic + 2 H+ + oxygen + 2 Reduced-ferredoxins => [GL0501] MGDG(18:1(9Z)/16:3(4Z,7Z,10Z)), prokaryotic + 2 H2O + 2 Oxidized-ferredoxins  (chloroplast)

54. sn-2 acyl-lipid omega-3 desaturase, chloroplastic (FAD7_h10)
   [GL0501] MGDG(18:1(9Z)/16:3(4Z,7Z,10Z)), prokaryotic [chloroplast] + 2 H+ [chloroplast] + oxygen [chloroplast] + 2 Reduced-ferredoxins [chloroplast] + 5.29559e-05 prot_KAI7837013.1 [0] => [GL0501] MGDG(18:1(9Z)/16:4(4Z,7Z,10Z,13Z)), prokaryotic [chloroplast] + 2 H2O [chloroplast] + 2 Oxidized-ferredoxins [chloroplast]
   Genes: KAI7841385.1

55. sn-2 acyl-lipid omega-3 desaturase, chloroplastic (dRXN_FAD7_h9_CHLOROPLAST)
   [GL0501] MGDG(18:1(9Z)/16:2(7Z,10Z)), prokaryotic + 2 H+ + oxygen + 2 Reduced-ferredoxins => [GL0501] MGDG(18:1(9Z)/16:3(7Z,10Z,13Z)), prokaryotic + 2 H2O + 2 Oxidized-ferredoxins  (chloroplast)
   Genes: KAI7841385.1 Closed in the default model.

56. omega-6 fatty acid desaturase, chloroplastic (dRXN_RXN-8302_FAD6_h4_CHLOROPLAST)
   [GL0501] MGDG(18:1(9Z)/16:1(7Z)), prokaryotic + 2 H+ + oxygen + 2 Reduced-ferredoxins => [GL0501] MGDG(18:1(9Z)/16:2(7Z,10Z)), prokaryotic + 2 H2O + 2 Oxidized-ferredoxins  (chloroplast)
   Genes: KAI7840751.1 Closed in the default model.

57. 1-18:1-2-16:0-monogalactosyldiacylglycerol desaturase_endoplasmicReticulum (dRXN_RXN-8294_ENDOPLASMICRETICULUM)
   2 H+ + oxygen + 2 Reduced-ferredoxins + 1-(9Z-octadecenoyl)-2-hexadecanoyl-3-O-beta-D-galactosyl-sn-glycerol => 2 H2O + 2 Oxidized-ferredoxins + 1-(9Z,12Z-octadecadienoyl)-2-hexadecanoyl-3-O-beta-D-galactosyl-sn-glycerol  (endoplasmicReticulum)
   Genes: KAI7840751.1 Closed in the default model.

58. 1-18:2-2-16:0-monogalactosyldiacylglycerol desaturase_endoplasmicReticulum (dRXN_RXN-8304_ENDOPLASMICRETICULUM)
   2 H+ + oxygen + 2 Reduced-ferredoxins + 1-(9Z,12Z-octadecadienoyl)-2-hexadecanoyl-3-O-beta-D-galactosyl-sn-glycerol => 2 H2O + 2 Oxidized-ferredoxins + 1-(9Z,12Z-octadecadienoyl)-2-(7Z-hexadecenoyl)-3-O-beta-D-galactosyl-sn-glycerol  (endoplasmicReticulum)
   Genes: KAI7836294.1 Closed in the default model.

59. omega-6 fatty acid desaturase, chloroplastic_endoplasmicReticulum (dRXN_RXN-8305_FAD6_h5_ENDOPLASMICRETICULUM)
   2 H+ + oxygen + 2 Reduced-ferredoxins + 1-(9Z,12Z-octadecadienoyl)-2-(7Z-hexadecenoyl)-3-O-beta-D-galactosyl-sn-glycerol => 2 H2O + 2 Oxidized-ferredoxins + 1-(9Z,12Z-octadecadienoyl)-2-(7Z,10Z-hexadecadienoyl)-3-O-beta-D-galactosyl-sn-glycerol  (endoplasmicReticulum)
   Genes: KAI7840751.1 Closed in the default model.

60. palmitoyl-(glycerolipid) 7-desaturase_endoplasmicReticulum (dRXN_RXN-1728_FAD5_h3_ENDOPLASMICRETICULUM)
   2 H+ + oxygen + 2 Reduced-ferredoxins + 1-(9Z-octadecenoyl)-2-hexadecanoyl-3-O-beta-D-galactosyl-sn-glycerol => 2 H2O + 2 Oxidized-ferredoxins + 1-(9Z-octadecenoyl)-2-(7Z-hexadecenoyl)-3-O-beta-D-galactosyl-sn-glycerol,  (endoplasmicReticulum)
   Genes: KAI7836294.1 Closed in the default model.

61. omega-6 fatty acid desaturase, chloroplastic_endoplasmicReticulum (dRXN_RXN-8302_FAD6_h4_ENDOPLASMICRETICULUM)
   2 H+ + oxygen + 2 Reduced-ferredoxins + 1-(9Z-octadecenoyl)-2-(7Z-hexadecenoyl)-3-O-beta-D-galactosyl-sn-glycerol, => 2 H2O + 2 Oxidized-ferredoxins + 1-(9Z-octadecenoyl)-2-(7Z,10Z-hexadecadienoyl)-3-O-beta-D-galactosyl-sn-glycerol  (endoplasmicReticulum)
   Genes: KAI7840751.1 Closed in the default model.

62. sn-2 acyl-lipid omega-3 desaturase, chloroplastic_thylakoidPlastid (dRXN_FAD7_h9_THYLAKOIDPLASTID)
   2 Reduced-ferredoxins + 2 H+ + oxygen + 1-(9Z-octadecenoyl)-2-(7Z,10Z-hexadecadienoyl)-3-O-beta-D-galactosyl-sn-glycerol => 2 Oxidized-ferredoxins + 2 H2O + 1-(9Z-octadecenoyl)-2-(7Z,10Z,13Z-hexadecatrienoyl)-3-O-beta-D-galactosyl-sn-glycerol  (thylakoidPlastid)
   Genes: KAI7841385.1 Closed in the default model.

63. acyl-lipid (7-3)-desaturase, chloroplastic_cytoplasm (dRXN_CrDELTA4_FAD_4_CYTOPLASM)
   oxygen + 2 H+ + 2 Reduced-ferredoxins + [GL0501] MGDG(18:1(9Z)/16:2(7Z,10Z)), prokaryotic => 2 H2O + 2 Oxidized-ferredoxins + [GL0501] MGDG(18:1(9Z)/16:3(4Z,7Z,10Z)), prokaryotic  (cytoplasm) Closed in the default model.